A KEGG organism pathway
Organism: Pungitius pungitius (ninespine stickleback) (Eukaryotes > Animals > Fishes > other Teleostei)
Genes are placed on KEGG's reference pathway by orthology. The organism may not use every step.

Reaction sequence 1:
Step 1: [Protein]-L-serine => (Xyl)1 (Ser)1. UDP-D-xylose + [Protein]-L-serine <=> UDP + G00154 (R05925, EC 2.4.2.26). Catalysed by protein xylosyltransferase: 119217590, 119220925.
Step 2: (Xyl)1 (Ser)1 => (Gal)1 (Xyl)1 (Ser)1. UDP-D-galactose + G00154 <=> UDP + G00155 (R05926, EC 2.4.1.133). Catalysed by xylosylprotein 4-beta-galactosyltransferase: b4galt7 (119211488).
Step 3: (Gal)1 (Xyl)1 (Ser)1 => (Gal)2 (Xyl)1 (Ser)1. UDP-D-galactose + G00155 <=> UDP + G00156 (R05927, EC 2.4.1.134). Catalysed by galactosylxylosylprotein 3-beta-galactosyltransferase: b3galt6 (119229718).
Step 4: (Gal)2 (Xyl)1 (Ser)1 => (Gal)2 (GlcA)1 (Xyl)1 (Ser)1. UDP-D-glucuronate + G00156 <=> UDP + G00157 (R05928, EC 2.4.1.135). Catalysed by galactosylgalactosylxylosylprotein 3-beta-glucuronosyltransferase 3: b3gat3 (119223329).

Reaction sequence 2:
Step 1: (Gal)2 (GlcA)1 (Xyl)1 (Ser)1 => (Gal)2 (GalNAc)1 (GlcA)1 (Xyl)1 (Ser)1. UDP-N-acetyl-D-galactosamine + G00157 <=> UDP + G00158 (R05929, EC 2.4.1.174). Catalysed by chondroitin sulfate N-acetylgalactosaminyltransferase 1/2: csgalnact2 (119214041), 119224975, csgalnact1a (119226953).
Step 2: (Gal)2 (GalNAc)1 (GlcA)1 (Xyl)1 (Ser)1 => (Gal)2 (GalNAc)1 (GlcA)2 (Xyl)1 (Ser)1. UDP-D-glucuronate + G00158 <=> UDP + G00159 (R05931, EC 2.4.1.226). Catalysed by chondroitin polymerizing factor: chpfa (119228598); chondroitin polymerizing factor 2: chpf2 (119198848); chondroitin sulfate synthase: chsy1 (119197083).
Step 3: (Gal)2 (GalNAc)1 (GlcA)2 (Xyl)1 (Ser)1 => (Gal)2 (GalNAc)2 (GlcA)2 (Xyl)1 (Ser)1. UDP-N-acetyl-D-galactosamine + G00159 <=> UDP + G00160 (R05932, EC 2.4.1.175). Catalysed by chondroitin polymerizing factor: chpfa; chondroitin sulfate synthase: chsy1.

Further reactions:
  Chondroitin <=> Dermatan (R04104, EC 5.1.3.19). Catalysed by chondroitin-glucuronate 5-epimerase: dse (119195156), 119198856.

Other genes on the map:
  chst11 (119211138): carbohydrate sulfotransferase 11 isoform X1 [K01017; EC 2.8.2.5]
  119221896: carbohydrate sulfotransferase 11-like isoform X1 [K01017; EC 2.8.2.5]
  119212452: chondroitin 6-sulfotransferase 3 [K01020; EC 2.8.2.17]
  chst3a (119214621): chondroitin 6-sulfotransferase 3 [K01020; EC 2.8.2.17]
  usta (119195147): dermatan/chondrotin sulfate uronyl 2-O-sulfotransferase UST [K03193; EC 2.8.2.-]
  119218567: carbohydrate sulfotransferase 12-like [K04742; EC 2.8.2.5]
  119220163: carbohydrate sulfotransferase 12-like [K04742; EC 2.8.2.5]
  chst7 (119216697): chondroitin 6-sulfotransferase 7 [K04743; EC 2.8.2.17]
  chst14 (119216569): dermatan 4-sulfotransferase 1 [K08105; EC 2.8.2.35]
  119213271: carbohydrate sulfotransferase 15-like [K08106; EC 2.8.2.33]

This pathway is Glycosaminoglycan biosynthesis - chondroitin sulfate / dermatan sulfate - Pungitius pungitius (ninespine stickleback).
KEGG pathway ppug00532
Class: Metabolism > Glycan biosynthesis and metabolism

Glycosaminoglycans (GAGs) are linear polysaccharide chains consisting of repeating disaccharide units and form proteglycans by covalently attaching to their core proteins. Chondroitin sulfate (CS) is a glycosaminoglycan with the disaccharide unit of beta-D-galactosamine (GalNAc) and beta-D-glucuronic acid (GlcA), and often modified with ester-linked sulfate at certain positions. Dermatan sulfate (DS) is a modified form of CS, in which a portion of D-glucuronate residues is epimerized to L-iduronates (IdoA). CS and DS are linked to serine residues in core proteins via a linkage tetrasaccharide formed by the transfer of xylose and three more residues. The assembly process of CS is initiated by transferring GalNAc residue to the linkage tetrasaccharide. The polymerization is catalyzed by bifunctional enzymes (chondroitin synthases) possessing both beta 1,3 glucuronosyltransferase and beta 1,4 N-acetylgalactosaminyltransferase activities. Chondroitin polymerization also requires the action of the chondroitin polymerizing factor. There are various O-sulfation patterns in CS and DS, where 4-O sulfation and 6-O sulfation of GalNAc and 2-O-sulfation of the uronic acids (GlcA / IdoA) are mainly found.

Modules complete in this genome:
  Glycosaminoglycan biosynthesis, linkage tetrasaccharide (M00057)
  Glycosaminoglycan biosynthesis, chondroitin sulfate backbone (M00058)
